Hydrolases: acting on carbon-nitrogen bonds, other than peptide bonds (EC 3.5) in the metabolic network rhea_BUCAI of Buchnera aphidicola subsp. Acyrthosiphon pisum (strain APS) (Acyrthosiphon pisum symbiotic bacterium)

- L-glutamine + H2O <=> NH4(+) + L-glutamate [generic compartment 1]. Genes: BU145 or BU103 or BU416. EC 3.5.1.2, 6.3.4.2, 6.3.5.5
- succinyl-diaminopimelate desuccinylase: succinate + (2S,6S)-2,6-diaminopimelate <=> N-succinyl-(2S,6S)-2,6-diaminopimelate + H2O [generic compartment 1]. Genes: BU095. EC 3.5.1.18
- phosphoribosyl-AMP cyclohydrolase: 1-(5-phospho-beta-D-ribosyl)-5-[(5-phospho-beta-D-ribosylamino)methylideneamino]imidazole-4-carboxamide <=> 1-(5-phospho-beta-D-ribosyl)-5'-AMP + H2O [generic compartment 1]. Genes: BU106. EC 3.5.4.19
- dCTP deaminase: H(+) + dCTP + H2O <=> dUTP + NH4(+) [generic compartment 1]. Genes: BU108. EC 3.5.4.13
- peptide deformylase: N-terminal N-formyl-L-methionyl-[peptide] + H2O <=> N-terminal L-methionyl-[peptide] + formate [generic compartment 1]. Genes: BU496. EC 3.5.1.88
- tRNA(adenine(34)) deaminase: adenosine(34) in tRNA + H2O <=> inosine(34) in tRNA + NH4(+) [generic compartment 1]. Genes: BU255. EC 3.5.4.33
- IMP cyclohydrolase: IMP + H2O <=> 5-formamido-1-(5-phospho-D-ribosyl)imidazole-4-carboxamide [generic compartment 1]. Genes: BU031. EC 3.5.4.10, 2.1.2.3
- methenyltetrahydrofolate cyclohydrolase: (6R)-10-formyltetrahydrofolate + H(+) <=> (6R)-5,10-methenyltetrahydrofolate + H2O [generic compartment 1]. Genes: BU486. EC 3.5.4.9
- GTP cyclohydrolase II: GTP + 4 H2O <=> 2,5-diamino-6-hydroxy-4-(5-phosphoribosylamino)-pyrimidine + 3 H(+) + formate + 2 phosphate [generic compartment 1]. Genes: BU271. EC 3.5.4.25
- diaminohydroxyphosphoribosylaminopyrimidine deaminase: 2,5-diamino-6-hydroxy-4-(5-phosphoribosylamino)-pyrimidine + H(+) + H2O <=> 5-amino-6-(5-phospho-D-ribosylamino)uracil + NH4(+) [generic compartment 1]. Genes: BU461. EC 3.5.4.26
- acetylornithine deacetylase: acetate + L-ornithine <=> N(2)-acetyl-L-ornithine + H2O [generic compartment 1]. Genes: BU047. EC 3.5.1.16
- dihydroorotase: (S)-dihydroorotate + H2O <=> N-carbamoyl-L-aspartate + H(+) [generic compartment 1]. Genes: BU334. EC 3.5.2.3
